Amino acids and related molecules in Asaccharospora irregularis DSM 2635
Subsystem of EMBL GEMs Asaccharospora irregularis DSM 2635, a genome-scale metabolic model of Asaccharospora irregularis DSM 2635. It holds 4 reactions and 2 genes.
The model file names no subsystems; reactions are grouped by the subsystem or pathway that their identifiers have in BiGG, VMH, KEGG or MetaCyc, so a group may be only a fragment of its pathway.

1. Tetrahydrodipicolinate acetyltransferase (APATi), EC 2.3.1.-, 2.3.1.89
   Acetyl-CoA + H2O + 2,3,4,5-Tetrahydrodipicolinate => CoA + N Acetyl L 2 amino 6 oxopimelate  (cytosol)
   Genes: WP_073124650.1

2. Acetyl L L diaminopimelate aminotransferase (APTA1i)
   L-Glutamate + N Acetyl L 2 amino 6 oxopimelate => 2-Oxoglutarate + N6 Acetyl LL 2 6 diaminopimelate  (cytosol)

3. N6 acetyl LL 2 6 diaminoheptanedioate amidohydrolase (ADPDA)
   H2O + N6 Acetyl LL 2 6 diaminopimelate <=> LL-2,6-Diaminoheptanedioate + Acetate  (cytosol)
   Genes: WP_073126416.1

4. 5 deoxyribos 5 ylhomocysteinase (RHCYS), EC 4.4.1.21
   H2O + S-Ribosyl-L-homocysteine => L-Homocysteine + D-Ribose  (cytosol)

Genes: WP_073126416.1, WP_073124650.1